Tetrahydrobiopterin biosynthesis in Mus caroli

Class: Cofactor biosynthesis. Proteins placed by automatic annotation (unreviewed entries).

Sub-pathway: tetrahydrobiopterin from 7,8-dihydroneopterin triphosphate
Step 1 of 3: 6-pyruvoyltetrahydropterin synthase (EC 4.2.3.12). Genes: Pts (A0A6P5QDK1)
  7,8-dihydroneopterin 3'-triphosphate = 6-pyruvoyl-5,6,7,8-tetrahydropterin + triphosphate + H(+) [RHEA:22048]

Not placed at a step:
Other members. Genes: Pts (A0A6P7RBK2)
